Flavonoid biosynthesis in Oryza sativa subsp. japonica
Subsystem of Path2Models BMID000000141346, a genome-scale metabolic model of Oryza sativa subsp. japonica. It holds 41 reactions and 14 genes.
The model assigns no subsystems; reactions are grouped by the KEGG pathway of their KEGG reaction, so a group may be only a fragment of its pathway. Arrows are two-way because the pipeline did not curate directions.

1. S-Adenosyl-L-methionine:caffeoyl-CoA 3-O-methyltransferase (MNXR7659_i), EC 2.1.1.104
   H(+) + S-adenosyl-L-homocysteine + feruloyl-CoA ⇌ S-adenosyl-L-methionine + caffeoyl-CoA  (intracellular)
   Genes: LOC4340240

2. Caffeoyl-CoA:quinate O-(3,4-dihydroxycinnamoyl)transferase (MNXR13693_i), EC 2.3.1.133, 2.3.1.99, 3.1.2.-
   CoA + chlorogenate ⇌ caffeoyl-CoA + (-)-quinate  (intracellular)
   Genes: LOC4329959 or HCT1

3. 5-O-caffeoylshikimic acid:shikimate hydroxycinnamoyltransferase (MNXR17292_i), EC 2.3.1.133, 3.1.2.-
   CoA + caffeoylshikimate ⇌ caffeoyl-CoA + shikimate  (intracellular)
   Genes: LOC4329959 or HCT1

4. malonyl-CoA:caffeoyl-CoA malonyltransferase (cyclizing) (MNXR17734_i), EC 2.3.1.74
   3 H(+) + 3 malonyl-CoA(5-) + caffeoyl-CoA ⇌ 4 CoA + 3 CO(2) + 2',3,4,4',6'-pentahydroxychalcone  (intracellular)
   Genes: LOC4350636

5. dihydroflavonol,2-oxoglutarate:oxygen oxidoreductase (MNXR60650_i), EC 1.14.11.23
   H(+) + Galangin + CO(2) + H2O + succinate(2-) ⇌ 2-oxoglutarate + dioxygen + Pinobanksin  (intracellular)
   Genes: LOC4330843

6. leucocyanidin,2-oxoglutarate:oxygen oxidoreductase (MNXR16702_i), EC 1.14.11.19
   (+)-dihydrokaempferol + CO(2) + H2O + succinate(2-) ⇌ 2-oxoglutarate + cis-3,4-leucopelargonidin + dioxygen  (intracellular)
   Genes: LOC4325716

7. leucocyanidin,2-oxoglutarate:oxygen oxidoreductase (MNXR41490_i), EC 1.14.11.19
   2 H(+) + CO(2) + 2 H2O + succinate(2-) + Pelargonidin ⇌ 2-oxoglutarate + cis-3,4-leucopelargonidin + dioxygen  (intracellular)
   Genes: LOC4325716

8. (2R,3S)-catechin:NADP+ 4-oxidoreductase (MNXR60201_i), EC 1.17.1.3
   H2O + NADP(+) + (-)-epiafzelechin ⇌ H(+) + cis-3,4-leucopelargonidin + NADPH  (intracellular)
   Genes: LOC4332311

9. cis-3,4-leucopelargonidin:NADP+ 4-oxidoreductase (MNXR7099_i), EC 1.1.1.219
   2 H(+) + (+)-dihydrokaempferol + NADPH ⇌ H(+) + cis-3,4-leucopelargonidin + NADP(+)  (intracellular)
   Genes: LOC4325716

10. trans-5-O-(4-coumaroyl)-D-quinate,NADPH:oxygen oxidoreductase (3'-hydorxylating) (MNXR7413_i), EC 1.14.13.36
   H(+) + trans-5-O-(4-coumaroyl)-D-quinate + dioxygen + NADPH ⇌ chlorogenate + H2O + NADP(+)  (intracellular)
   Genes: LOC4339188

11. trans-5-O-(4-coumaroyl)-D-shikimate,NADPH:oxygen oxidoreductase (3'-hydorxylating) (MNXR10267_i), EC 1.14.13.36
   H2O + caffeoylshikimate + NADP(+) ⇌ H(+) + 4-coumaroylshikimate + dioxygen + NADPH  (intracellular)
   Genes: LOC4339188

12. 4-Coumaroyl-CoA:shikimate O-(hydroxycinnamoyl)transferase (MNXR7765_i), EC 2.3.1.133
   CoA + 4-coumaroylshikimate ⇌ 4-coumaroyl-CoA + shikimate  (intracellular)
   Genes: LOC4329959 or HCT1

13. p-coumaroyl-CoA:quinate hydroxycinnamoyltransferase (MNXR17291_i), EC 2.3.1.133
   CoA + trans-5-O-(4-coumaroyl)-D-quinate ⇌ 4-coumaroyl-CoA + (-)-quinate  (intracellular)
   Genes: LOC4329959 or HCT1

14. trans-cinnamate,NADPH:oxygen oxidoreductase (4-hydroxylating) (MNXR18415_i), EC 1.14.13.11
   H2O + 4-coumaroyl-CoA + NADP(+) ⇌ H(+) + dioxygen + NADPH + (E)-cinnamoyl-CoA(4-)  (intracellular)
   Genes: LOC4329324 or LOC4329329 or LOC4338409

15. malonyl-CoA:cinnamoyl-CoA malonyltransferase (cyclizing) (MNXR17733_i), EC 2.3.1.74
   3 H(+) + 3 malonyl-CoA(5-) + (E)-cinnamoyl-CoA(4-) ⇌ 4 CoA + 3 CO(2) + pinocembrin chalcone  (intracellular)
   Genes: LOC4350636

16. flavanone lyase (decyclizing) (MNXR60599_i), EC 5.5.1.6
   H(+) + Pinocembrin ⇌ H(+) + pinocembrin chalcone  (intracellular)
   Genes: LOC4334588

17. dihydroflavonol,2-oxoglutarate:oxygen oxidoreductase (MNXR59448_i), EC 1.14.11.23
   H(+) + CO(2) + kaempferol + H2O + succinate(2-) ⇌ (+)-dihydrokaempferol + 2-oxoglutarate + dioxygen  (intracellular)
   Genes: LOC4330843

18. flavonoid,NADPH:oxygen oxidoreductase (3'-hydroxylating) (MNXR15247_i), EC 1.14.13.21, 1.14.13.88
   H2O + NADP(+) + (+)-taxifolin ⇌ H(+) + (+)-dihydrokaempferol + dioxygen + NADPH  (intracellular)
   Genes: LOC4348304

19. flavonoid,NADPH:oxygen oxidoreductase (3'-hydroxylating) (MNXR60606_i), EC 1.14.13.21
   H2O + butin + NADP(+) ⇌ H(+) + liquiritigenin + dioxygen + NADPH  (intracellular)
   Genes: LOC4348304

20. flavanone lyase (decyclizing) (MNXR16715_i), EC 5.5.1.6
   liquiritigenin ⇌ isoliquiritigenin  (intracellular)
   Genes: LOC4334588

21. malonyl-CoA:4-coumaroyl-CoA malonyltransferase (cyclizing, reducing) (MNXR8621_i), EC 2.3.1.170
   4 H(+) + 4-coumaroyl-CoA + 3 malonyl-CoA(5-) + NADPH ⇌ 4 CoA + 3 CO(2) + isoliquiritigenin + H2O + NADP(+)  (intracellular)
   Genes: LOC4350636

22. dihydroflavonol,2-oxoglutarate:oxygen oxidoreductase (MNXR14963_i), EC 1.14.11.23
   H(+) + CO(2) + H2O + succinate(2-) + quercetin ⇌ 2-oxoglutarate + dioxygen + (+)-taxifolin  (intracellular)
   Genes: LOC4330843

23. leucocyanidin,2-oxoglutarate:oxygen oxidoreductase (MNXR16267_i), EC 1.14.11.19
   H(+) + (2R,3S,4S)-leucocyanidin + 2-oxoglutarate + dioxygen ⇌ H(+) + CO(2) + H2O + succinate(2-) + (+)-taxifolin  (intracellular)
   Genes: LOC4325716

24. leucocyanidin:NADP+ 4-oxidoreductase (MNXR15391_i), EC 1.1.1.219
   H(+) + (2R,3S,4S)-leucocyanidin + NADP(+) ⇌ 2 H(+) + NADPH + (+)-taxifolin  (intracellular)
   Genes: LOC4325716

25. leucocyanidin,2-oxoglutarate:oxygen oxidoreductase (MNXR59759_i), EC 1.14.11.-, 1.14.11.19
   (2R,3S,4S)-leucocyanidin + 2-oxoglutarate + dioxygen ⇌ H(+) + CO(2) + 2 H2O + succinate(2-) + cyanidin  (intracellular)
   Genes: LOC4325716

26. flavan-3-ol:NADP+ oxidoreductase (MNXR58971_i), EC 1.3.1.77
   H(+) + 2 H(+) + 2 NADPH + cyanidin ⇌ 2 NADP(+) + (-)-catechin  (intracellular)
   Genes: LOC4337100

27. flavan-3-ol:NADP+ oxidoreductase (MNXR60173_i), EC 1.3.1.77
   H(+) + 3 H(+) + 2 NADPH + Pelargonidin ⇌ 2 NADP(+) + (-)-epiafzelechin  (intracellular)
   Genes: LOC4337100

28. flavonoid,NADPH:oxygen oxidoreductase (3'-hydroxylating) (MNXR60623_i), EC 1.14.13.21
   H2O + NADP(+) + fustin ⇌ H(+) + Garbanzol + dioxygen + NADPH  (intracellular)
   Genes: LOC4348304

29. flavonoid,NADPH:oxygen oxidoreductase (3'-hydroxylating) (MNXR10299_i), EC 1.14.13.21, 1.14.13.88
   H(+) + dioxygen + (S)-naringenin + NADPH ⇌ eriodictyol + H2O + NADP(+)  (intracellular)
   Genes: LOC4348304

30. flavonoid,NADPH:oxygen oxidoreductase (3'-hydroxylating) (MNXR57812_i), EC 1.14.13.21
   H2O + Luteolin + NADP(+) ⇌ H(+) + dioxygen + NADPH + Apigenin  (intracellular)
   Genes: LOC4348304

31. flavonoid,NADPH:oxygen oxidoreductase (3'-hydroxylating) (MNXR58678_i), EC 1.14.13.21
   H2O + NADP(+) + quercetin ⇌ H(+) + kaempferol + dioxygen + NADPH  (intracellular)
   Genes: LOC4348304

32. dihydroflavonol,2-oxoglutarate:oxygen oxidoreductase (MNXR16701_i), EC 1.14.11.23
   H(+) + CO(2) + myricetin + H2O + succinate(2-) ⇌ (+)-dihydromyricetin + 2-oxoglutarate + dioxygen  (intracellular)
   Genes: LOC4330843

33. leucocyanidin,2-oxoglutarate:oxygen oxidoreductase (MNXR59760_i), EC 1.14.11.-, 1.14.11.19
   H(+) + CO(2) + 2 H2O + succinate(2-) + delphinidin ⇌ 2-oxoglutarate + (2R,3S,4S)-leucodelphinidin + dioxygen  (intracellular)
   Genes: LOC4325716

34. (2R,3S)-catechin:NADP+ 4-oxidoreductase (MNXR60172_i), EC 1.17.1.3
   H2O + NADP(+) + (+)-gallocatechin ⇌ H(+) + (2R,3S,4S)-leucodelphinidin + NADPH  (intracellular)
   Genes: LOC4332311

35. flavan-3-ol:NADP+ oxidoreductase (MNXR60174_i), EC 1.3.1.77
   H(+) + 2 H(+) + delphinidin + 2 NADPH ⇌ 2 NADP(+) + (+)-gallocatechin  (intracellular)
   Genes: LOC4337100

36. (2R,3S)-catechin:NADP+ 4-oxidoreductase (MNXR8036_i), EC 1.17.1.3
   H2O + (+)-catechin + NADP(+) ⇌ H(+) + (2R,3S,4S)-leucocyanidin + NADPH  (intracellular)
   Genes: LOC4332311

37. Malonyl-CoA:4-Coumaroyl-CoA malonyltransferase(cyclizing) (MNXR7823_i), EC 2.3.1.74
   3 H(+) + 4-coumaroyl-CoA + 3 malonyl-CoA(5-) ⇌ 4 CoA + 2',4,4',6'-tetrahydroxychalcone + 3 CO(2)  (intracellular)
   Genes: LOC4350636

38. flavanone lyase (decyclizing) (MNXR11953_i), EC 5.5.1.6
   H(+) + 2',4,4',6'-tetrahydroxychalcone ⇌ H(+) + (S)-naringenin  (intracellular)
   Genes: LOC4334588

39. malonyl-CoA:feruloyl-CoA malonyltransferase (cyclizing) (MNXR17735_i), EC 2.3.1.74
   3 H(+) + 3 malonyl-CoA(5-) + feruloyl-CoA ⇌ 4 CoA + 3 CO(2) + Homoeriodictyol chalcone  (intracellular)
   Genes: LOC4350636

40. p-coumaroyl-CoA:caffeoyl-CoA 3-hydroxylase (MNXR17293_i), EC 1.14.13.-
   4-coumaroyl-CoA ⇌ caffeoyl-CoA  (intracellular)
   Genes: LOC4339188

41. flavanone lyase (decyclizing) (MNXR60602_i), EC 5.5.1.6
   butin ⇌ butein  (intracellular)
   Genes: LOC4334588